Alpha-ribazole biosynthesis in Paenibacillus oryzisoli

Class: Nucleoside biosynthesis. Proteins placed by automatic annotation (unreviewed entries).

Sub-pathway: alpha-ribazole from 5,6-dimethylbenzimidazole
Step 1 of 2: nicotinate-nucleotide--dimethylbenzimidazole phosphoribosyltransferase (EC 2.4.2.21). Genes: cobT (A8708_01660, A0A198A726)
  5,6-dimethylbenzimidazole + nicotinate beta-D-ribonucleotide = alpha-ribazole 5'-phosphate + nicotinate + H(+) [RHEA:11196]
